# Secondary metabolism > phenolics > flavonoid biosynthesis > aurones > aureusidin synthase

Organism: Davidia involucrata
Source: MapMan bin assignment (PLAZA 5.0)

Genes assigned to this bin (6):
- Dinv02879
- Dinv06550
- Dinv07523
- Dinv16128
- Dinv38113
- Dinv38115

Identifier: 9.2.2.8.1
Parent bin: Secondary metabolism > phenolics > flavonoid biosynthesis > aurones
